Organism: Lotus japonicus
Source: MapMan bin assignment (MapMan store resource 543)

Genes assigned to this bin (2):
- lotjagi1g1v0729700
- lotjagi2g1v0200000

MapMan bin: Protein modification > phosphorylation > CMGC protein kinase superfamily > CDK protein kinase families > protein kinase (CDKD/CDK7)
Identifier: 18.4.3.1.4
Parent bin: Protein modification > phosphorylation > CMGC protein kinase superfamily > CDK protein kinase families
